Pathway: Terpenoid backbone biosynthesis - Microbacterium pratiae 2P06AB
KEGG pathway mpra00900
Organism: Microbacterium pratiae 2P06AB
The steps and any description are KEGG's general ones. This genome's genes are matched to them by orthology.
Only part of this genome's gene assignments is listed here.
Class: Metabolism > Metabolism of terpenoids and polyketides

Terpenoids, also known as isoprenoids, are a large class of natural products consisting of isoprene (C5) units. There are two biosynthetic pathways, the mevalonate pathway and the non-mevalonate pathway or the MEP/DOXP pathway, for the terpenoid building blocks: isopentenyl diphosphate (IPP) and dimethylallyl diphosphate (DMAPP). The action of prenyltransferases then generates higher-order building blocks: geranyl diphosphate (GPP), farsenyl diphosphate (FPP), and geranylgeranyl diphosphate (GGPP), which are the precursors of monoterpenoids (C10), sesquiterpenoids (C15), and diterpenoids (C20), respectively. Condensation of these building blocks gives rise to the precursors of sterols (C30) and carotenoids (C40). The MEP/DOXP pathway is absent in higher animals and fungi, but in green plants the MEP/DOXP and mevalonate pathways co-exist in separate cellular compartments. The MEP/DOXP pathway, operating in the plastids, is responsible for the formation of essential oil monoterpenes and linalyl acetate, some sesquiterpenes, diterpenes, and carotenoids and phytol. The mevalonate pathway, operating in the cytosol, gives rise to triterpenes, sterols, and most sesquiterpenes.

## Reactions
(R)-Mevalonate => (R)-5-Phosphomevalonate. ATP + (R)-Mevalonate <=> ADP + (R)-5-Phosphomevalonate (R02245, EC 2.7.1.36). Catalysed by mevalonate kinase: mvk (AA0Y20_11465).
2-C-Methyl-D-erythritol 2,4-cyclodiphosphate => 1-Hydroxy-2-methyl-2-butenyl 4-diphosphate. 2-C-Methyl-D-erythritol 2,4-cyclodiphosphate + 2 Reduced ferredoxin <=> 1-Hydroxy-2-methyl-2-butenyl 4-diphosphate + H2O + 2 Oxidized ferredoxin (R08689, EC 1.17.7.1). Catalysed by (E)-4-hydroxy-3-methylbut-2-enyl-diphosphate synthase: ispG (AA0Y20_14360).
2-C-Methyl-D-erythritol 2,4-cyclodiphosphate => 1-Hydroxy-2-methyl-2-butenyl 4-diphosphate. 1-Hydroxy-2-methyl-2-butenyl 4-diphosphate + H2O + Oxidized flavodoxin <=> 2-C-Methyl-D-erythritol 2,4-cyclodiphosphate + Reduced flavodoxin (R10859, EC 1.17.7.3). Catalysed by (E)-4-hydroxy-3-methylbut-2-enyl-diphosphate synthase: ispG.
